L-cysteine biosynthesis in Marinobacter profundi

Class: Amino-acid biosynthesis. Proteins placed by automatic annotation (unreviewed entries).

Sub-pathway: L-cysteine from L-serine
Step 2 of 2: cysteine synthase (EC 2.5.1.47). Genes: cysK (CLH61_16410, A0A2G1UHC8), CLH61_11040 (A0A2G1UKB0)
  O-acetyl-L-serine + hydrogen sulfide = L-cysteine + acetate [RHEA:14829]
